Pathway: Pathways of neurodegeneration - multiple diseases - Sturnira hondurensis (part 1 of 2)
KEGG pathway shon05022
Organism: Sturnira hondurensis (Eukaryotes > Animals > Mammals > Chiroptera)
Derived from the reference map by orthology, which does not show that the pathway is active here.
Class: Human Diseases > Neurodegenerative disease

[Interactions and regulation (reference wiring, genes placed by orthology)]
  Key: -> activation, -| inhibition, => induced expression, =| repressed expression, --- binding, -+- dissociation, ..> indirect effect, -/- lost interaction, ... state change.
  Protein --- UBA52 group (UBA52, RPS27A, UBB, 118991116 [RP-L40e], 119002971 [RP-L40e], 118982345 [RP-S27Ae], 118993715 [RP-S27Ae], 118991007 [UBB_C])
  PRNP -| the complex of PSMA6 group (PSMA6, PSMA2, PSMA4, PSMA8, PSMA7, PSMA5, PSMA1, PSMA3, PSMB6, PSMB7, PSMB3, PSMB2, PSMB5, PSMB1, PSMB4, 119001048 [PSMA2], 118997872 [PSMB7]) + PSMC2 group (PSMC2, PSMC1, PSMC4, PSMC6, PSMC3, PSMC5, PSMD2, PSMD1, PSMD3, PSMD9, PSMD12, PSMD11, PSMD6, PSMD7, PSMD13, PSMD14, PSMD8, ADRM1, SEM1)
  SOD1 -| the complex of PSMA6 group + PSMC2 group
  SNCA -| the complex of PSMA6 group + PSMC2 group
  Amyloid beta protein 40/Amyloid beta protein 42 -| the complex of PSMA6 group + PSMC2 group
  HTT -| the complex of PSMA6 group + PSMC2 group
  TARDBP -> PSMA6 group (indirect effect)
  Amyloid beta protein 40/Amyloid beta protein 42 -> CHRM1/CHRM3/CHRM5; GRIN1 group (GRIN1, GRIN2A, GRIN2B, GRIN2C)
  Amyloid beta protein 40/Amyloid beta protein 42 -> GRM5 (indirect effect)
  CHRM1/CHRM3/CHRM5 -> GNAQ
  GNAQ -> PLCB4 group (PLCB4, PLCB1, PLCB3, PLCB2, PLCG1)
  PLCB4 group -> Diacylglycerol; D-myo-Inositol 1,4,5-trisphosphate
  Diacylglycerol -> PRKCA/PRKCB/PRKCG
  PRKCA/PRKCB/PRKCG -| TRPC3
  D-myo-Inositol 1,4,5-trisphosphate -> ITPR1/ITPR2/ITPR3
  GRM5 -> GNAQ
  Acetylcholine -> CHRM1/CHRM3/CHRM5
  SPTBN2 -| 118978955 [GRM1]/118978978 [GRM1] (phosphorylation)
  118978955 [GRM1]/118978978 [GRM1] -> GNAQ
  UBE2L3/UBE2L6/118983135 [UBE2L3] --- UBA52 group
  PRNP -> GRIN1 group (indirect effect)
  PSEN1/PSEN2 -> ITPR1/ITPR2/ITPR3; RYR1/RYR2/RYR3
  VAPB -| ATF6
  ATF6 => DDIT3; HSPA5/118974595 [HSPA5]; XBP1
  UBA1/UBA7 --- UBA52 group
  L-Glutamate -> GRM5; GRIN1 group; GRIA1 group (GRIA1, GRIA2, GRIA3, GRIA4)
  PDYN -> GRIN1 group
  HTT -/- DLG4
  DLG4 -> GRIN1 group
  PRKN -> PLCB4 group
  HTT -> ITPR1/ITPR2/ITPR3
  ATXN2/ATXN3 -> ITPR1/ITPR2/ITPR3
  Calcium cation -> CALM1 group (CALM1, CALML4, CALM3, CALML6, CALML3, CALM2, 118990028 [CALM], 118999921 [CALM], 119000796 [CALM], 119001010 [CALM])
  CALM1 group -> PPP3CC group (PPP3CC, PPP3CA, PPP3CB, PPP3R2, PPP3R1)
  PPP3CC group -> BAD (dephosphorylation)
  BAD -> CYCS/118985954 [CYC]/119001286 [CYC] (indirect effect)
  CYCS/118985954 [CYC]/119001286 [CYC] -> CASP9
  CASP9 -> CASP3
  SOD1 -| HSPA5/118974595 [HSPA5]
  HSPA5/118974595 [HSPA5] -| ATF6; ERN1; EIF2AK3
  ERN1 -> XBP1; TRAF2
  TRAF2 -> MAP3K5; 119000401 [CASP12]
  MAP3K5 -> MAP2K7
  MAP2K7 -> MAPK10/MAPK8/MAPK9 (phosphorylation)
  XBP1 => DDIT3
  EIF2AK3 -> EIF2S1
  EIF2S1 -> ATF4
  ATF4 => DDIT3
  SNCA -| HSPA5/118974595 [HSPA5]
  Amyloid beta protein 40/Amyloid beta protein 42 -> CACNA1B group (CACNA1B, CACNA1C, CACNA1D, CACNA1F, CACNA1S); 118992078 [CHRNA7]; FAS
  FAS -> FADD
  FADD -> CASP8
  CASP8 -> BID
  BID -> BAK1
  PRNP -| CACNA1B group
  HTT -| STX1A
  STX1A -| CACNA1B group
  PRNP -| HSPA5/118974595 [HSPA5]
  HTT -> MAP3K10
  MAP3K10 -> MAP2K7 (phosphorylation)
  Rotenone -| NDUFV1 group (NDUFV1, NDUFV2, NDUFV3, NDUFA1, NDUFA2, NDUFA3, COXFA4L2, COXFA4, NDUFA5, NDUFA6, NDUFA7, NDUFA8, NDUFA9, NDUFA10, NDUFAB1, NDUFA11, NDUFA12, NDUFA13, NDUFB1, NDUFB2, NDUFB3, NDUFB4, NDUFB5, NDUFB6, NDUFB7, NDUFB8, NDUFB9, NDUFB10, NDUFB11, NDUFS1, NDUFS2, NDUFS3, NDUFS4, NDUFS5, NDUFS6, NDUFS7, NDUFS8, NDUFC1, 118977219 [NDUFV2], 118974657 [NDUFA1], 118985575 [NDUFA12], 118995285 [NDUFA12], 118981261 [NDUFB3], 119003538 [NDUFC1])
  FASLG -> FAS
  1-Methyl-4-phenylpyridinium -| NDUFV1 group
  PINK1 -| NDUFV1 group
  SNCA -| NDUFV1 group
  TARDBP -| NDUFV1 group
  LRRK2 -> CYCS/118985954 [CYC]/119001286 [CYC] (indirect effect)
  HTT -/- the complex of HIP1 + IFT57 + CASP8
  the complex of HIP1 + IFT57 + CASP8 -> CASP3
  119000401 [CASP12] -> CASP3
  Maneb -| UQCRFS1 group (UQCRFS1, CYC1, UQCRC1, UQCRC2, UQCRH, UQCR10, UQCR11, 118993424 [QCR8])
  SOD1 -| VDAC1; TOMM40L/TOMM40
  SOD1 -> Superoxide/Hydrogen peroxide (indirect effect)
  Amyloid beta protein 40/Amyloid beta protein 42 -| COX4I2 group (COX4I2, COX5A, COX5B, COX6B2, COX6B1, COX7A1, COX7A2L, 118993463 [COX6B])
  HTT -| SDHA group (SDHA, SDHB, SDHC, SDHD); UQCRFS1 group
  BCL2 -| VDAC1
  HTRA2 -| CYCS/118985954 [CYC]/119001286 [CYC]
  TRAP1 -| CYCS/118985954 [CYC]/119001286 [CYC]
  APAF1 -> CASP9
  PINK1 -/- PRKN
  PRKN -/- MFN1/MFN2
  Amyloid beta protein 40/Amyloid beta protein 42 -> PPID
  Amyloid beta protein 40/Amyloid beta protein 42 -| HSD17B10
  HSD17B10 -> VDAC1 group (VDAC1, SLC25A6, SLC25A4, SLC25A31, SLC25A5, PPIF, VDAC2, VDAC3, 118974649 [SLC25A4S], 119000914 [SLC25A4S])
  VDAC1 group -> CYCS/118985954 [CYC]/119001286 [CYC] (indirect effect)
  PPID -> VDAC1 group
  PARK7 -/- BCL2L1
  TNF -> TNFRSF1A/TNFRSF1B
  TNFRSF1A/TNFRSF1B -> DAXX
  DAXX -> MAP3K5
  MAP3K5 -> MAP2K3; MAP2K6 (phosphorylation)
  MAP2K3 -> MAPK12 group (MAPK12, MAPK11, MAPK13, MAPK14) (phosphorylation)
  MAP2K6 -> MAPK12 group (phosphorylation)
  OPTN -/- MAP1LC3B/MAP1LC3A/MAP1LC3C
  NEFL -| KIF5C group (KIF5C, KIF5A, KIF5B, KLC1, KLC4, KLC2, KLC3)
  the complex of TBK1 + TANK -> SMCR8 (phosphorylation)
  the complex of TBK1 + TANK -/- SQSTM1
  SQSTM1 -/- MAP1LC3B/MAP1LC3A/MAP1LC3C
  RAB1A -/- C9orf72
  C9orf72 -/- the complex of ULK1/ULK2 + ATG13 + ATG101
  the complex of ULK1/ULK2 + ATG13 + ATG101 -> the complex of BECN1/118994746 [BECN] + PIK3R4 (phosphorylation)
  AMBRA1 -> BECN1/118994746 [BECN] (phosphorylation)
  HTT -| BECN1/118994746 [BECN]
  ATXN3 -/- BECN1/118994746 [BECN]
  ALS2 -/- RAB5A
  ALS2 --- RAC1
  PSEN1 -> GSK3B
  GSK3B -| KIF5C group (phosphorylation)
  NEFM -| KIF5C group
  NEFH -| KIF5C group
  MTOR -| ULK1/ULK2
  ATG101 -> RB1CC1 (phosphorylation)
  the complex of BECN1/118994746 [BECN] + PIK3R4 + NRBF2 + PIK3C3 + ATG14 -> 1-Phosphatidyl-1D-myo-inositol 3-phosphate
  1-Phosphatidyl-1D-myo-inositol 3-phosphate -> WIPI2/WIPI1; ZFYVE1
  ATG2B/ATG2A --- WIPI2/WIPI1
  Calcium cation -> PPP3CC group; CAPN1/CAPN2
  CAPN1/CAPN2 -> CDK5R1
  PPP3CC group -> GSK3B
  GSK3B -> MAPT (phosphorylation)
  MAPT -| TUBA4A group (TUBA4A, TUBA1C, TUBA3C, TUBA8, TUBAL3, 118975343 [TUBA], 118976453 [TUBA], 118976454 [TUBA], 119001898 [TUBA]); TUBB4B group (TUBB4B, TUBB4A, TUBB2A, TUBB, TUBB1, TUBB3, TUBB6, 118976073 [TUBB], 118986450 [TUBB], 119001021 [TUBB])
  CALM1 group -> CAMK2D group (CAMK2D, CAMK2B, CAMK2A, CAMK2G)
  CAMK2D group -> MAPT (phosphorylation)
  CDK5R1 -> MAPT (phosphorylation)
  PRNP -> GSK3B; CSNK2A2/CSNK2A1/CSNK2B
  CSNK2A2/CSNK2A1/CSNK2B -| KIF5C group (phosphorylation)
  HTT -> MAPK10/MAPK8/MAPK9
  MAPK10/MAPK8/MAPK9 -| KIF5C group (phosphorylation)
  FZD7 group (FZD7, FZD1, FZD2, FZD3, FZD4, FZD8, FZD5, FZD6, FZD10, FZD9) -> DVL3/DVL2/DVL1
  DVL3/DVL2/DVL1 -| GSK3B
  GSK3B -| CTNNB1 (phosphorylation)
  CDK5 -> MAPT (phosphorylation)
  SOD1 -| DNAH9 group (DNAH9, DNAH2, DNAH6, DNAH12, DNAH7, DNAH8, DNAH10, DNAH1, DNAH5, DNAH17, DNAH14, DNALI1, DNAI1, DNAI2, DNAL1, DNAL4, 118990125 [DNAH], 118994267 [DNAH])
  Amyloid beta protein 40/Amyloid beta protein 42 -> AGER
  Amyloid beta protein 40/Amyloid beta protein 42 -> DKK2/DKK1 (indirect effect)
  DKK2/DKK1 -| WNT1 group (WNT1, WNT2B, WNT2, WNT3A, WNT3, WNT4, WNT5A, WNT5B, WNT6, WNT7A, WNT7B, WNT8A, WNT8B, WNT9A, WNT9B, WNT10A, WNT10B, WNT11, WNT16)
  WNT1 group -> the complex of LRP6/LRP5 + FZD7 group
  AGER -> HRAS/KRAS/NRAS; CYBB/NOX4
  CYBB/NOX4 -> Superoxide
  Superoxide -> RELA/NFKB1
  RELA/NFKB1 => NOS2; PTGS2; TNF; IL1A/IL1B; CSF1
  HRAS/KRAS/NRAS -> ARAF/BRAF/RAF1
  ARAF/BRAF/RAF1 -> MAP2K1/MAP2K2 (phosphorylation)
  MAP2K1/MAP2K2 -> MAPK3/MAPK1 (phosphorylation)
  [Protein]-N(epsilon)-(carboxymethyl)lysine/[Protein]-N(epsilon)-(carboxyethyl)lysine/[Protein]-pyrraline -> AGER

[Genes]
  WNT2B (118981958): protein Wnt-2b isoform X1 [K00182]
  WNT2 (118999582): protein Wnt-2 [K00182]
  SDHA (118998640): succinate dehydrogenase [ubiquinone] flavoprotein subunit, mitochondrial isoform X1 [K00234; EC 1.3.5.1]
  SDHB (118986297): succinate dehydrogenase [ubiquinone] iron-sulfur subunit, mitochondrial isoform X1 [K00235; EC 1.3.5.1]
  SDHC (118979035): succinate dehydrogenase cytochrome b560 subunit, mitochondrial isoform X1 [K00236]
  SDHD (119000533): succinate dehydrogenase [ubiquinone] cytochrome b small subunit, mitochondrial [K00237]
  WNT3A (118982918): protein Wnt-3a [K00312]
  WNT3 (119003572): proto-oncogene Wnt-3 [K00312]
  WNT4 (118977789): protein Wnt-4 [K00408]
  UQCRFS1 (119001162): ubiquinol-cytochrome c reductase iron-sulfur subunit [K00411; EC 7.1.1.8]
  CYC1 (118988848): ubiquinol-cytochrome c reductase cytochrome c1 subunit [K00413]
  UQCRC1 (118989510): ubiquinol-cytochrome c reductase core subunit 1 [K00414]
  UQCRC2 (118993412): ubiquinol-cytochrome c reductase core subunit 2 [K00415]
  UQCRH (118982438): ubiquinol-cytochrome c reductase subunit 6 [K00416]
  118993424: ubiquinol-cytochrome c reductase subunit 8 [K00418]
  UQCR10 (118991273): ubiquinol-cytochrome c reductase subunit 9 [K00419]
  UQCR11 (118984427): ubiquinol-cytochrome c reductase subunit 10 [K00420]
  GPX2 (118976740): glutathione peroxidase [K00432; EC 1.11.1.9]
  GPX8 (118981694): glutathione peroxidase [K00432; EC 1.11.1.9]
  GPX7 (118984990): glutathione peroxidase [K00432; EC 1.11.1.9]
  GPX3 (118986140): glutathione peroxidase [K00432; EC 1.11.1.9]
  GPX1 (118989479): glutathione peroxidase [K00432; EC 1.11.1.9]
  WNT5A (118983356): protein Wnt-5a isoform X1 [K00444]
  WNT5B (118999993): protein Wnt-5b [K00444]
  WNT6 (118975399): protein Wnt-6 [K00445]
  WNT7A (118980903): protein Wnt-7a [K00572]
  WNT7B (118989373): protein Wnt-7b isoform X1 [K00572]
  WNT8A (118998773): protein Wnt-8a isoform X1 [K00714]
  WNT8B (118999514): protein Wnt-8b [K00714]
  PIK3C3 (118978222): phosphatidylinositol 3-kinase catalytic subunit type 3 [K00914; EC 2.7.1.137]
  WNT9A (118982917): protein Wnt-9a isoform X1 [K01064]
  WNT9B (119003661): protein Wnt-9b [K01064]
  PLCG1 (118985484): 1-phosphatidylinositol 4,5-bisphosphate phosphodiesterase gamma-1 isoform X1 [K01116; EC 3.1.4.11]
  WNT10A (118975384): protein Wnt-10a [K01357]
  WNT10B (118976497): protein Wnt-10b [K01357]
  CAPN1 (118991715): calpain-1 [K01367; EC 3.4.22.52]
  WNT11 (118981616): protein Wnt-11 [K01384]
  WNT16 (118994004): protein Wnt-16 [K01558]
  APAF1 (119002556): apoptotic protease-activating factor 1 [K02084]
  APC (118977277): adenomatous polyposis coli protein isoform X1 [K02085]
  APC2 (118984418): adenomatous polyposis coli protein 2 isoform X1 [K02085]
  CDK5 (118975530): cyclin-dependent-like kinase 5 [K02090; EC 2.7.11.22]
  CTNNB1 (118976240): catenin beta-1 [K02105]
  ATP5PB (118981897): F-type H+-transporting ATPase subunit b [K02127]
  ATP5MC1 (118978157): F-type H+-transporting ATPase subunit c [K02128]
  ATP5MC3 (118985681): F-type H+-transporting ATPase subunit c [K02128]
  119000326: F-type H+-transporting ATPase subunit c [K02128]
  ATP5PF (119000221): F-type H+-transporting ATPase subunit 6 [K02131]
  ATP5F1A (118978312): F-type H+-transporting ATPase subunit alpha [K02132]
  ATP5F1B (118975905): F-type H+-transporting ATPase subunit beta [K02133; EC 7.1.2.2]
  ATP5F1D (118984414): F-type H+-transporting ATPase subunit delta [K02134]
  ATP5F1E (118996548): F-type H+-transporting ATPase subunit epsilon [K02135]
  ATP5F1C (119000827): F-type H+-transporting ATPase subunit gamma [K02136]
  ATP5PO (118983256): F-type H+-transporting ATPase subunit O [K02137]
  118990744: F-type H+-transporting ATPase subunit d [K02138]
  ATP5PD (119000813): F-type H+-transporting ATPase subunit d [K02138]
  AXIN1 (118978824): axin-1 isoform X1 [K02157]
  BAD (118991674): bcl2-associated agonist of cell death isoform X1 [K02158]
  BCL2 (118979386): apoptosis regulator Bcl-2 [K02161]
  DKK2 (118977155): dickkopf 1/2/4 [K02165]
  DKK1 (119001527): dickkopf 1/2/4 [K02165]
  CALM1 (118976572): calmodulin-1 [K02183]
  118990028: calmodulin-1 [K02183]
  CALML4 (118992351): LOW QUALITY PROTEIN: calmodulin-like protein 4 [K02183]
  CALM3 (118995942): calmodulin-3 [K02183]
  CALML6 (118998106): calmodulin-like protein 6 [K02183]
  118999921: calmodulin-alpha-like [K02183]
  119000796: calmodulin-A-like [K02183]
  CALML3 (119000797): calmodulin-like protein 3 [K02183]
  119001010: calmodulin-2/4 [K02183]
  CALM2 (119001255): calmodulin-2 [K02183]
  CASP3 (118993073): caspase-3 [K02187; EC 3.4.22.56]
  FZD2 (119001926): frizzled-2 [K02235]
  COX4I2 (118985334): cytochrome c oxidase subunit 4 isoform 2, mitochondrial [K02263]
  COX5A (118987745): cytochrome c oxidase subunit 5a [K02264]
  COX5B (118992966): cytochrome c oxidase subunit 5b [K02265]
  COX6B2 (118981375): cytochrome c oxidase subunit 6B2 isoform X1 [K02267]
  COX6B1 (118982535): cytochrome c oxidase subunit 6B1 [K02267]
  118993463: cytochrome c oxidase subunit 6B1-like [K02267]
  COX7A1 (118982931): cytochrome c oxidase subunit 7A1, mitochondrial isoform X1 [K02270]
  COX7A2L (119001383): cytochrome c oxidase subunit 7A-related protein, mitochondrial [K02270]
  DAXX (118991488): death-associated protein 6 [K02308]
  FZD3 (118984344): frizzled-3 [K02329]
  DVL3 (118974282): segment polarity protein dishevelled homolog DVL-3 isoform X1 [K02353]
  DVL2 (118974684): segment polarity protein dishevelled homolog DVL-2 isoform X1 [K02353]
  DVL1 (118998196): segment polarity protein dishevelled homolog DVL-1 isoform X1 [K02353]
  FZD4 (118984749): frizzled-4 isoform X1 [K02354]
  FADD (118998399): FAS-associated death domain protein [K02373]
  FZD8 (118981065): frizzled-8 [K02375]
  FZD5 (118985177): frizzled-5 [K02375]
  FZD6 (118988582): frizzled-6 isoform X1 [K02376]
  FZD7 (118985227): frizzled-7 [K02432]
  FZD1 (119000959): frizzled-1 [K02432]
  NFKB1 (118979949): nuclear factor NF-kappa-B p105 subunit isoform X1 [K02580]
  PRKCA (119003729): protein kinase C alpha type [K02677; EC 2.7.11.13]
  PSMA1 (118989727): proteasome subunit alpha type-1 [K02725; EC 3.4.25.1]
  PSMA2 (118979367): proteasome subunit alpha type-2 [K02726; EC 3.4.25.1]
  119001048: 20S proteasome subunit alpha 2 [K02726; EC 3.4.25.1]
  PSMA3 (118992448): proteasome subunit alpha type-3 [K02727; EC 3.4.25.1]
  PSMA4 (118991873): proteasome subunit alpha type-4 [K02728; EC 3.4.25.1]
  PSMA5 (118990039): proteasome subunit alpha type-5 [K02729; EC 3.4.25.1]
  PSMA6 (118993929): proteasome subunit alpha type-6 isoform X1 [K02730; EC 3.4.25.1]
  PSMA8 (118980303): proteasome subunit alpha-type 8 [K02731; EC 3.4.25.1]
  PSMA7 (118996561): proteasome subunit alpha type-7 [K02731; EC 3.4.25.1]
  PSMB1 (119000713): proteasome subunit beta type-1 [K02732; EC 3.4.25.1]
  PSMB2 (118997678): proteasome subunit beta type-2 [K02734; EC 3.4.25.1]
  PSMB3 (118978150): proteasome subunit beta type-3 [K02735; EC 3.4.25.1]
  PSMB4 (118996815): proteasome subunit beta type-4 [K02736; EC 3.4.25.1]
  PSMB5 (118980876): LOW QUALITY PROTEIN: proteasome subunit beta type-5 [K02737; EC 3.4.25.1]
  PSMB6 (119001059): proteasome subunit beta type-6 [K02738; EC 3.4.25.1]
  PSMB7 (118980110): proteasome subunit beta type-7 [K02739; EC 3.4.25.1]
  118997872: 20S proteasome subunit beta 2 [K02739; EC 3.4.25.1]
  HRAS (118982230): GTPase HRas isoform X1 [K02833]
  FZD10 (118990997): frizzled-10 [K02842]
  FZD9 (118992806): frizzled-9 [K02842]
  UBA52 (118975064): ubiquitin-60S ribosomal protein L40 [K02927]
  118991116: ubiquitin-60S ribosomal protein L40-like [K02927]
  119002971: ubiquitin-60S ribosomal protein L40-like [K02927]
  118982345: ubiquitin-like [K02977]
  RPS27A (118988387): ubiquitin-40S ribosomal protein S27a [K02977]
  118993715: ubiquitin-like [K02977]
  PSMD2 (118974186): 26S proteasome non-ATPase regulatory subunit 2 [K03028]
  PSMD14 (118985782): 26S proteasome non-ATPase regulatory subunit 14 [K03030]
  PSMD8 (118976332): 26S proteasome non-ATPase regulatory subunit 8 [K03031]
  PSMD1 (118999160): 26S proteasome non-ATPase regulatory subunit 1 isoform X1 [K03032]
  PSMD3 (118978090): 26S proteasome non-ATPase regulatory subunit 3 [K03033]
  PSMD12 (119003524): 26S proteasome non-ATPase regulatory subunit 12 [K03035]
  PSMD11 (119003453): 26S proteasome non-ATPase regulatory subunit 11 [K03036]
  PSMD6 (118983416): 26S proteasome non-ATPase regulatory subunit 6 [K03037]
  PSMD7 (118983790): 26S proteasome non-ATPase regulatory subunit 7 [K03038]
  PSMD13 (118974903): 26S proteasome non-ATPase regulatory subunit 13 [K03039]
  PSMC2 (118994440): 26S proteasome regulatory subunit 7 [K03061]
  PSMC1 (118976569): 26S proteasome regulatory subunit 4 [K03062]
  PSMC4 (118988093): 26S proteasome regulatory subunit 6B [K03063]
  PSMC6 (118992403): 26S proteasome regulatory subunit 10B [K03064]
  PSMC3 (118974513): 26S proteasome regulatory subunit 6A [K03065]
  PSMC5 (119003765): 26S proteasome regulatory subunit 8 isoform X1 [K03066]
  LRP6 (118978366): low-density lipoprotein receptor-related protein 6 [K03068]
  LRP5 (118998387): low-density lipoprotein receptor-related protein 5 [K03068]
  FRAT1 (118990288): proto-oncogene FRAT1 [K03069]
  GSK3B (118986594): glycogen synthase kinase-3 beta isoform X1 [K03083; EC 2.7.11.26]
  FRAT2 (118990287): GSK-3-binding protein FRAT2 [K03096]
  CSNK2A2 (118983920): casein kinase II subunit alpha' [K03097; EC 2.7.11.1]
  CSNK2A1 (118985586): casein kinase II subunit alpha isoform X1 [K03097; EC 2.7.11.1]
  CSNK2B (118987575): casein kinase II subunit beta [K03115]
  TNF (118987585): tumor necrosis factor isoform X1 [K03156]
  TNFRSF1A (119002559): tumor necrosis factor receptor superfamily member 1A isoform X1 [K03158]
  TRAF2 (118980132): TNF receptor-associated factor 2 [K03173; EC 2.3.2.27]
  UBA1 (118998293): ubiquitin-like modifier-activating enzyme 1 [K03178; EC 6.2.1.45]
  WNT1 (118976390): proto-oncogene Wnt-1 [K03209]
  EIF2S1 (118976650): translation initiation factor 2 subunit 1 [K03237]
  118982193: catalase isozyme 1 [K03781; EC 1.11.1.6]
  CAT (118983164): catalase [K03781; EC 1.11.1.6]
  CAPN2 (119003139): calpain-2 [K03853; EC 3.4.22.53]
  NDUFS1 (118985196): NADH dehydrogenase (ubiquinone) Fe-S protein 1 [K03934; EC 7.1.1.2]
  NDUFS2 (118979091): NADH dehydrogenase (ubiquinone) Fe-S protein 2 [K03935; EC 7.1.1.2]
  NDUFS3 (118974553): NADH dehydrogenase (ubiquinone) Fe-S protein 3 [K03936; EC 7.1.1.2]
  NDUFS4 (118981681): NADH dehydrogenase (ubiquinone) Fe-S protein 4 [K03937]
  NDUFS5 (118977660): NADH dehydrogenase (ubiquinone) Fe-S protein 5 [K03938]
  NDUFS6 (118998660): NADH dehydrogenase (ubiquinone) Fe-S protein 6 [K03939]
  NDUFS7 (118984404): NADH dehydrogenase (ubiquinone) Fe-S protein 7 [K03940; EC 7.1.1.2]
  NDUFS8 (118998384): NADH dehydrogenase (ubiquinone) Fe-S protein 8 [K03941; EC 7.1.1.2]
  NDUFV1 (118998376): NADH dehydrogenase (ubiquinone) flavoprotein 1 [K03942; EC 7.1.1.2]
  118977219: NADH dehydrogenase (ubiquinone) flavoprotein 2 [K03943; EC 7.1.1.2]
  NDUFV2 (118989984): NADH dehydrogenase (ubiquinone) flavoprotein 2 [K03943; EC 7.1.1.2]
  NDUFV3 (118984862): NADH dehydrogenase (ubiquinone) flavoprotein 3 [K03944]
  118974657: NADH dehydrogenase (ubiquinone) 1 alpha subcomplex subunit 1 [K03945]
  NDUFA1 (119003015): NADH dehydrogenase (ubiquinone) 1 alpha subcomplex subunit 1 [K03945]
  NDUFA2 (118998148): NADH dehydrogenase (ubiquinone) 1 alpha subcomplex subunit 2 [K03946]
  NDUFA3 (119002999): NADH dehydrogenase (ubiquinone) 1 alpha subcomplex subunit 3 [K03947]
  COXFA4L2 (118975923): NADH dehydrogenase (ubiquinone) 1 alpha subcomplex subunit 4 [K03948]
  COXFA4 (118987316): NADH dehydrogenase (ubiquinone) 1 alpha subcomplex subunit 4 [K03948]
  NDUFA5 (118993990): NADH dehydrogenase (ubiquinone) 1 alpha subcomplex subunit 5 [K03949]
  NDUFA6 (119002465): NADH dehydrogenase (ubiquinone) 1 alpha subcomplex subunit 6 [K03950]
  NDUFA7 (118994063): NADH dehydrogenase (ubiquinone) 1 alpha subcomplex subunit 7 [K03951]
  NDUFA8 (118995992): NADH dehydrogenase (ubiquinone) 1 alpha subcomplex subunit 8 [K03952]
  NDUFA9 (118999948): NADH dehydrogenase (ubiquinone) 1 alpha subcomplex subunit 9 [K03953]
  NDUFA10 (119003066): NADH dehydrogenase (ubiquinone) 1 alpha subcomplex subunit 10 [K03954]
  NDUFAB1 (119003983): NADH dehydrogenase (ubiquinone) 1 alpha/beta subcomplex 1, acyl-carrier protein [K03955]
  NDUFA11 (118984550): NADH dehydrogenase (ubiquinone) 1 alpha subcomplex subunit 11 [K03956]
  NDUFB1 (118976705): NADH dehydrogenase (ubiquinone) 1 beta subcomplex subunit 1 [K03957]
